stachyose degradation in Roseitalea porphyridii
Subsystem of Roseitalea-porphyridii (paromita98/RECONSTRUCTION-OF-GENOME-SCALE-METABOLIC-MODEL), a genome-scale metabolic model of Roseitalea porphyridii. It holds 34 reactions and 4 genes.

1. UTP:alpha-D-glucose-1-phosphate uridylyltransferase, EC 2.7.7.64, 2.7.7.9
   UTP + Glucose-1-phosphate <=> PPi + UDP-glucose  (cytosol)
   Genes: NZ_CP036532_1_3080191_3079340
   MetaNetX MNXR100022

2. UDPglucose 4-epimerase, EC 5.1.3.2
   UDP-glucose <=> UDP-galactose  (cytosol)
   Genes: NZ_CP036532_1_3078305_3079312
   MetaNetX MNXR105057

3. UDP-N-acetyl-D-glucosamine 4-epimerase, EC 5.1.3.7
   UDP-N-acetylglucosamine <=> UDP-N-acetyl-D-galactosamine  (cytosol)
   Genes: NZ_CP036532_1_3078305_3079306
   KEGG R00418; MetaNetX MNXR105027

4. Galactosylglycerol galactohydrolase, EC 3.2.1.22
   H2O + Galactosylglycerol => Glycerol + Galactose  (cytosol)
   Genes: NZ_CP036532_1_646970_648316
   KEGG R01104; MetaNetX MNXR100115

5. 3-O-alpha-D-Galactosyl-1D-myo-inositol galactohydrolase, EC 3.2.1.22
   H2O + Galactinol => Galactose + L-Inositol  (cytosol)
   Genes: NZ_CP036532_1_646970_648316
   KEGG R01194, R06093; MetaNetX MNXR99984

6. Epimelibiose galactohydrolase, EC 3.2.1.22
   H2O + Epimelibiose => Galactose + D-Mannose  (cytosol)
   Genes: NZ_CP036532_1_646970_648316
   KEGG R01329, R06142; MetaNetX MNXR97918

7. Melibiitol galactohydrolase, EC 3.2.1.22
   H2O + Melibiitol => Sorbitol + Galactose  (cytosol)
   Genes: NZ_CP036532_1_646970_648316
   KEGG R02926; MetaNetX MNXR101463

8. dTDPglucose 4-epimerase, EC 5.1.3.2
   dTDPglucose <=> dTDP-galactose  (cytosol)
   Genes: NZ_CP036532_1_3078305_3079312
   KEGG R02984; MetaNetX MNXR107867

9. a-galactosidase (stachyose), EC 3.2.1.22
   H2O + Stachyose => Galactose + Melitose  (cytosol)
   Genes: NZ_CP036532_1_646970_648316
   KEGG R03634, R06152; MetaNetX MNXR100010

10. Raffinose galactohydrolase, EC 3.2.1.22
   H2O + Melitose => Sucrose + Galactose  (cytosol)
   Genes: NZ_CP036532_1_646970_648316
   KEGG R01103, R06070; MetaNetX MNXR103419

11. Raffinose galactohydrolase, EC 3.2.1.22
   H2O + Melitose => Sucrose + beta D-Galactose  (cytosol)
   Genes: NZ_CP036532_1_646970_648316

12. Raffinose galactohydrolase, EC 3.2.1.22
   H2O + Melitose => Sucrose + alpha-D-Galactose  (cytosol)
   Genes: NZ_CP036532_1_646970_648316

13. alpha-galactosidase, putative / melibiase, putative / alpha-D-galactoside galactohydrolase, putative, EC 3.2.1.22
   H2O + Digalactosylceramide <=> Galactose + Cerebroside  (cytosol)
   Genes: NZ_CP036532_1_646970_648316

14. alpha-galactosidase, putative / melibiase, putative / alpha-D-galactoside galactohydrolase, putative, EC 3.2.1.22
   H2O + DGDG <=> Galactose + MGDG  (cytosol)
   Genes: NZ_CP036532_1_646970_648316

15. rxn03838, EC 3.2.1.22
   H2O + Manninotriose => Galactose + Melibiose  (cytosol)
   Genes: NZ_CP036532_1_646970_648316
   KEGG R05549, R06096; MetaNetX MNXR101747

16. melibiose galactohydrolase, EC 3.2.1.22
   H2O + Melibiose => D-Glucose + Galactose  (cytosol)
   Genes: NZ_CP036532_1_646970_648316
   KEGG R01101, R06091; MetaNetX MNXR97317

17. alpha-D-galactosidase, EC 3.2.1.22
   H2O + Melibiose => beta-D-Glucose + alpha-D-Galactose  (cytosol)
   Genes: NZ_CP036532_1_646970_648316

18. melibiose galactohydrolase, EC 3.2.1.22
   H2O + Melibiose => ALPHA-D-GLUCOSE + alpha-D-Galactose  (cytosol)
   Genes: NZ_CP036532_1_646970_648316

19. Digalactosylceramide galactohydrolase, EC 3.2.1.22
   H2O + Digalactosylceramide => Galactose + Cerebroside  (cytosol)
   Genes: NZ_CP036532_1_646970_648316

20. Digalactosyl-diacylglycerol galactohydrolase, EC 3.2.1.22
   H2O + DGDG => Galactose + MGDG  (cytosol)
   Genes: NZ_CP036532_1_646970_648316
   KEGG R04470; MetaNetX MNXR108908

21. Galactosylglycerol galactohydrolase, EC 3.2.1.22
   H2O + Galactosylglycerol => Glycerol + beta D-Galactose  (cytosol)
   Genes: NZ_CP036532_1_646970_648316

22. Galactosylglycerol galactohydrolase, EC 3.2.1.22
   H2O + Galactosylglycerol => Glycerol + alpha-D-Galactose  (cytosol)
   Genes: NZ_CP036532_1_646970_648316

23. 1-alpha-D-Galactosyl-myo-inositol galactohydrolase, EC 3.2.1.22
   H2O + Galactinol => L-Inositol + beta D-Galactose  (cytosol)
   Genes: NZ_CP036532_1_646970_648316

24. 1-alpha-D-Galactosyl-myo-inositol galactohydrolase, EC 3.2.1.22
   H2O + Galactinol => L-Inositol + alpha-D-Galactose  (cytosol)
   Genes: NZ_CP036532_1_646970_648316

25. Epimelibiose galactohydrolase, EC 3.2.1.22
   H2O + Epimelibiose => alpha-D-Galactose + ALPHA-D-MANNOSE  (cytosol)
   Genes: NZ_CP036532_1_646970_648316

26. Melibiitol galactohydrolase, EC 3.2.1.22
   H2O + Melibiitol => Sorbitol + beta D-Galactose  (cytosol)
   Genes: NZ_CP036532_1_646970_648316

27. Melibiitol galactohydrolase, EC 3.2.1.22
   H2O + Melibiitol => Sorbitol + alpha-D-Galactose  (cytosol)
   Genes: NZ_CP036532_1_646970_648316

28. R03634, EC 3.2.1.22
   H2O + Stachyose => Melitose + beta D-Galactose  (cytosol)
   Genes: NZ_CP036532_1_646970_648316

29. R03634, EC 3.2.1.22
   H2O + Stachyose => Melitose + alpha-D-Galactose  (cytosol)
   Genes: NZ_CP036532_1_646970_648316

30. Digalactosylceramide galactohydrolase, EC 3.2.1.22
   H2O + Digalactosylceramide => beta D-Galactose + Cerebroside  (cytosol)
   Genes: NZ_CP036532_1_646970_648316

31. Digalactosylceramide galactohydrolase, EC 3.2.1.22
   H2O + Digalactosylceramide => Cerebroside + alpha-D-Galactose  (cytosol)
   Genes: NZ_CP036532_1_646970_648316

32. Digalactosyl-diacylglycerol galactohydrolase, EC 3.2.1.22
   H2O + 2,3-Di-O-acyl-1-O-(6-O-alpha-D-galactosyl-beta-D-galactosyl)-D- glycerol => beta D-Galactose + MGDG  (cytosol)
   Genes: NZ_CP036532_1_646970_648316

33. Digalactosyl-diacylglycerol galactohydrolase, EC 3.2.1.22
   H2O + 2,3-Di-O-acyl-1-O-(6-O-alpha-D-galactosyl-beta-D-galactosyl)-D- glycerol => MGDG + alpha-D-Galactose  (cytosol)
   Genes: NZ_CP036532_1_646970_648316

34. R05549, EC 3.2.1.22
   H2O + Manninotriose => Melibiose + alpha-D-Galactose  (cytosol)
   Genes: NZ_CP036532_1_646970_648316

Genes: NZ_CP036532_1_3080191_3079340, NZ_CP036532_1_3078305_3079312, NZ_CP036532_1_3078305_3079306, NZ_CP036532_1_646970_648316